XMP biosynthesis via de novo pathway in Aspergillus neoniger CBS 115656

Class: Purine metabolism. Proteins placed by automatic annotation (unreviewed entries).

Sub-pathway: XMP from IMP
Step 1 of 1: IMP dehydrogenase (EC 1.1.1.205). Genes: BO87DRAFT_377554 (A0A318YLZ2)
  IMP + NAD(+) + H2O = XMP + NADH + H(+) [RHEA:11708]
